Glutathione metabolism in Proteus vulgaris NCTC10376
Subsystem of AGORA2 Proteus vulgaris NCTC10376, a genome-scale metabolic model of Proteus vulgaris NCTC10376, version 2.01. It holds 7 reactions and 11 genes.
Reactions are grouped by the subsystem they have in other AGORA2 strains.

reaction | equation | compartment | EC | gene rule | PMID
(5-Glutamyl)-peptide:amino-acid 5-glutamyltransferase | L-3-Cyanoalanine + L-glutamate + proton <=> gamma-Glutamyl-beta-cyanoalanine + Water | cytoplasm | 2.3.2.2 | Proteus_vulgaris_NCTC10376__.RAST.CDS.1445 | -
(5-Glutamyl)-peptide:amino-acid 5-glutamyltransferase | L-3-Cyanoalanine + L-glutamate + 2 proton => gamma-Glutamyl-3-aminopropiononitrile + Carbon dioxide + Water | cytoplasm | 2.3.2.2 | Proteus_vulgaris_NCTC10376__.RAST.CDS.1445 | -
Alanyl Aminopeptidase (Cys-Gly) | L-cysteinylglycine + Water => L-cysteine + Glycine | cytoplasm | 3.4.11.1, 3.4.11.2, 3.4.11.23, 3.4.13.-, 3.4.13.18 | Proteus_vulgaris_NCTC10376__.RAST.CDS.621 or Proteus_vulgaris_NCTC10376__.RAST.CDS.2891 or Proteus_vulgaris_NCTC10376__.RAST.CDS.1786 or Proteus_vulgaris_NCTC10376__.RAST.CDS.842 or Proteus_vulgaris_NCTC10376__.RAST.CDS.1144 or Proteus_vulgaris_NCTC10376__.RAST.CDS.4058 or Proteus_vulgaris_NCTC10376__.RAST.CDS.3295 or Proteus_vulgaris_NCTC10376__.RAST.CDS.4058 | -
Gamma-Glutamylcysteine Synthetase | ATP + L-cysteine + L-glutamate => ADP + gamma-L-Glutamyl-L-cysteine + proton + hydrogenphosphate | cytoplasm | 6.3.2.2 | Proteus_vulgaris_NCTC10376__.RAST.CDS.1129 | -
Glutathione Synthetase | ATP + gamma-L-Glutamyl-L-cysteine + Glycine => ADP + Reduced glutathione + proton + hydrogenphosphate | cytoplasm | 6.3.2.3 | Proteus_vulgaris_NCTC10376__.RAST.CDS.1168 | -
glutathione disulfide reductase | 2 Reduced glutathione + Nicotinamide adenine dinucleotide phosphate <=> Oxidized glutathione + proton + Nicotinamide adenine dinucleotide phosphate - reduced | cytoplasm | 1.8.1.7 | Proteus_vulgaris_NCTC10376__.RAST.CDS.2415 | -
Gamma-glutamyltransferase | L-cysteinylglycine + L-glutamate => Reduced glutathione + Water | cytoplasm | 2.3.2.2 | Proteus_vulgaris_NCTC10376__.RAST.CDS.1445 | -